Organism: Alsobacter soli. Proteins placed by automatic annotation (unreviewed entries).

Sub-pathway: FMN from riboflavin (ATP route)
Step 1 of 1: riboflavin kinase (EC 2.7.1.26); FAD synthase (EC 2.7.7.2). Genes: SLNSH_12545 (A0A2T1HST2)
  riboflavin + ATP = FMN + ADP + H(+) [RHEA:14357]
  FMN + ATP + H(+) = FAD + diphosphate [RHEA:17237]

Pathway: FMN biosynthesis (cofactor biosynthesis) in Alsobacter soli.
